Organism: Miscanthus sinensis
Source: MapMan bin assignment (PLAZA 5.0)

Genes assigned to this bin (2):
- Misin07G338800
- Misin08G129900

MapMan bin: Lipid metabolism > phytosterol biosynthesis > plant sterol pathway > sterol delta7 reductase
Identifier: 5.5.1.6
Parent bin: Lipid metabolism > phytosterol biosynthesis > plant sterol pathway
